# Butanoate metabolism - Halomonas kashgarensis
KEGG pathway hka00650
Organism: Halomonas kashgarensis (Prokaryotes > Bacteria > other Gammaproteobacteria > Halomonas)
The steps and any description are KEGG's general ones. This genome's genes are matched to them by orthology.
Only part of this genome's gene assignments is listed here.
Class: Metabolism > Carbohydrate metabolism

Reactions
Acetyl-CoA <=> Acetoacetyl-CoA. 2 Acetyl-CoA <=> CoA + Acetoacetyl-CoA (R00238, EC 2.3.1.9). Catalysed by acetyl-CoA C-acetyltransferase: R5M92_13100.
4-Aminobutanoate <=> Succinate semialdehyde. 4-Aminobutanoate + 2-Oxoglutarate <=> Succinate semialdehyde + L-Glutamate (R01648, EC 2.6.1.19). Catalysed by 4-aminobutyrate aminotransferase / (S)-3-amino-2-methylpropionate transaminase / 5-aminovalerate transaminase: gabT (R5M92_08265).
Succinate <=> Fumarate. Quinone + Succinate <=> Hydroquinone + Fumarate (R02164, EC 1.3.5.1). Catalysed by succinate dehydrogenase flavoprotein subunit: sdhA (R5M92_01655); succinate dehydrogenase membrane anchor subunit: sdhD (R5M92_01650); succinate dehydrogenase flavoprotein subunit: frdA (R5M92_00695); succinate dehydrogenase iron-sulfur subunit: R5M92_00690.
Pyruvate => (S)-2-Acetolactate. (S)-2-Acetolactate + CO2 <=> 2 Pyruvate (R00226, EC 2.2.1.6). Catalysed by acetolactate synthase I/III small subunit: ilvN (R5M92_13815).
Crotonoyl-CoA => Butanoyl-CoA. Butanoyl-CoA + NAD+ <=> Crotonoyl-CoA + NADH + H+ (R01171, EC 1.3.1.44). Catalysed by enoyl-[acyl-carrier protein] reductase / trans-2-enoyl-CoA reductase (NAD+): R5M92_08715.
Crotonoyl-CoA <=> (S)-3-Hydroxybutanoyl-CoA. (S)-3-Hydroxybutanoyl-CoA <=> Crotonoyl-CoA + H2O (R03026, EC 4.2.1.17). Catalysed by 3-hydroxyacyl-CoA dehydrogenase / enoyl-CoA hydratase / 3-hydroxybutyryl-CoA epimerase / enoyl-CoA isomerase: fadB (R5M92_02965).
(S)-3-Hydroxybutanoyl-CoA <=> Acetoacetyl-CoA. (S)-3-Hydroxybutanoyl-CoA + NAD+ <=> Acetoacetyl-CoA + NADH + H+ (R01975, EC 1.1.1.35). Catalysed by 3-hydroxyacyl-CoA dehydrogenase / enoyl-CoA hydratase / 3-hydroxybutyryl-CoA epimerase / enoyl-CoA isomerase: fadB.
(S)-3-Hydroxybutanoyl-CoA <=> (R)-3-Hydroxybutanoyl-CoA (R03276, EC 5.1.2.3). Catalysed by 3-hydroxyacyl-CoA dehydrogenase / enoyl-CoA hydratase / 3-hydroxybutyryl-CoA epimerase / enoyl-CoA isomerase: fadB.
2-Hydroxyglutarate <=> 2-Hydroxyglutaryl-CoA. Acetyl-CoA + 2-Hydroxyglutarate <=> Acetate + 2-Hydroxyglutaryl-CoA (R04000, EC 2.8.3.12). Catalysed by glutaconate CoA-transferase, subunit B: R5M92_15460.
Glutaconyl-1-CoA => Crotonoyl-CoA. Glutaconyl-1-CoA <=> Crotonoyl-CoA + CO2 (R03028, EC 1.3.8.6, 7.2.4.5). Catalysed by carboxybiotin decarboxylase: R5M92_09160.
